# Sphingolipid metabolism - Antarctobacter heliothermus
KEGG pathway aht00600
Organism: Antarctobacter heliothermus (Prokaryotes > Bacteria > Alphaproteobacteria > Antarctobacter)
Projected from a reference pathway through KEGG orthologs, so not all of it need apply to this organism.
Class: Metabolism > Lipid metabolism

[Reactions]
Digalactosylceramide => Galactosylceramide. Digalactosylceramide + H2O <=> Galactosylceramide + D-Galactose (R04019, EC 3.2.1.22). Catalysed by alpha-galactosidase: rafA (ANTHELSMS3_01218).
alpha-D-Galactosyl-(1->4)-beta-D-galactosyl-(1->4)-beta-D-glucosyl-(1<->1)-ceramide => Lactosylceramide. alpha-D-Galactosyl-(1->4)-beta-D-galactosyl-(1->4)-beta-D-glucosyl-(1<->1)-ceramide + H2O <=> D-Galactose + Lactosylceramide (R03618, EC 3.2.1.22). Catalysed by alpha-galactosidase: rafA.
